Organism: Myotis lucifugus. Proteins placed by automatic annotation (unreviewed entries).

Sub-pathway: xanthine from guanine
Step 1 of 1: guanine deaminase (EC 3.5.4.3). Genes: GDA (G1P8M0)
  guanine + H2O + H(+) = xanthine + NH4(+) [RHEA:14665]

Pathway: guanine degradation (purine metabolism) in Myotis lucifugus.
